Organism: Davidia involucrata
Source: MapMan bin assignment (PLAZA 5.0)

Genes assigned to this bin (2):
- Dinv09932
- Dinv15114

MapMan bin: RNA processing > pre-mRNA splicing > spliceosome-associated non-snRNP MOS4-associated complex (MAC) > associated components > component ISY1/MAC8
Identifier: 16.2.5.2.4
Parent bin: RNA processing > pre-mRNA splicing > spliceosome-associated non-snRNP MOS4-associated complex (MAC) > associated components
